Xanthomonas campestris pv. campestris 39-3

Carbohydrate-active enzymes of this genome, by CAZy family (locus or protein name [GenBank protein]).
Taxonomy ID: 340
Lineage: cellular organisms; Bacteria; Pseudomonadati; Pseudomonadota; Gammaproteobacteria; Lysobacterales; Lysobacteraceae; Xanthomonas; Xanthomonas campestris
Glycoside Hydrolases (GH) in 96 proteins; GlycosylTransferases (GT) in 50 proteins; Polysaccharide Lyases (PL) in 5 proteins; Carbohydrate Esterases (CE) in 9 proteins; Carbohydrate-Binding Modules (CBM) in 16 proteins

GH1
  JH263_02520 [WDL54949.1]
GH2
  JH263_00195 [WDL56475.1]
  JH263_15340 [WDL53363.1]
  JH263_16570 [WDL53578.1]
  JH263_06645 [WDL55657.1]
GH3
  JH263_06780 (NagZ) [WDL55682.1]
  JH263_07415 [WDL55792.1]
  JH263_06630 (fragment) [WDL55654.1]
  JH263_09245 [WDL56117.1]
  JH263_00255 [WDL56476.1]
  JH263_01830 [WDL54833.1]
  JH263_05790 [WDL55512.1]
  JH263_15345 [WDL53364.1]
GH5
  JH263_21435 [WDL56802.1]
  JH263_21425 [WDL54411.1]
  JH263_09260 [WDL56120.1]
  JH263_21430 [WDL54412.1]
GH5+CBM2
  JH263_18310 [WDL53880.1]
GH5+CBM63
  JH263_18405 [WDL53892.1]
GH6
  JH263_16560 (fragment) [WDL53576.1]
  JH263_18400 [WDL56757.1]
GH9
  JH263_12685 [WDL52917.1]
GH10
  JH263_00185 [WDL54551.1]
  JH263_00200 [WDL54553.1]
GH12
  JH263_17630 [WDL53765.1]
  JH263_17625 [WDL53764.1]
GH13
  JH263_19435 (TreY) [WDL54068.1]
  JH263_17465 [WDL56739.1]
  JH263_13105 [WDL52984.1]
  JH263_20830 (TreS) [WDL54311.1]
  JH263_13135 [WDL52989.1]
  JH263_20835 [WDL54312.1]
  JH263_03950 [WDL56537.1]
GH15
  JH263_00870 [WDL54667.1]
  JH263_05730 [WDL55500.1]
  JH263_16100 [WDL53495.1]
GH16
  JH263_06320 [WDL55604.1]
GH18
  JH263_15330 [WDL53361.1]
GH20
  JH263_15335 [WDL53362.1]
GH23
  JH263_17760 [WDL53786.1]
  JH263_12365 [WDL52858.1]
GH23+CBM50
  JH263_05175 [WDL55410.1]
  JH263_13640 [WDL53070.1]
GH28
  JH263_18020 [WDL53831.1]
  JH263_12060 [WDL52800.1]
GH29
  JH263_15325 [WDL53360.1]
  JH263_06635 [WDL55655.1]
GH30
  JH263_05725 [WDL55499.1]
GH31
  JH263_09150 [WDL56099.1]
GH33
  JH263_15430 [WDL53376.1]
GH35
  JH263_12795 [WDL52936.1]
  JH263_15360 [WDL53366.1]
  JH263_09145 [WDL56098.1]
GH37
  JH263_18365 (TreA) [WDL53889.1]
GH39
  JH263_00975 [WDL54688.1]
GH43
  JH263_00165 [WDL54548.1]
GH43+CBM91
  JH263_00260 [WDL56478.1]
  JH263_20755 [WDL54299.1]
  JH263_06265 [WDL56567.1]
GH51
  JH263_06335 [WDL55607.1]
GH53
  JH263_18615 [WDL53930.1]
  JH263_06650 [WDL55658.1]
GH67
  JH263_00275 [WDL56479.1]
GH73
  JH263_10245 (FlgJ) [WDL56280.1]
GH74
  JH263_09135 [WDL56096.1]
GH77
  JH263_19440 [WDL54069.1]
GH84
  JH263_09815 [WDL56205.1]
GH92
  JH263_21700 [WDL54458.1]
  JH263_05745 [WDL55503.1]
  JH263_17385 [WDL56737.1]
  JH263_15355 [WDL53365.1]
GH94
  JH263_00410 [WDL56480.1]
GH95
  JH263_09155 [WDL56100.1]
GH97
  JH263_16575 [WDL53579.1]
  JH263_13120 [WDL52987.1]
GH103
  JH263_09370 [WDL56138.1]
  JH263_22050 [WDL54519.1]
  JH263_18015 (MltB) [WDL53830.1]
GH113
  JH263_03595 [WDL55140.1]
GH125
  JH263_15350 [WDL56707.1]
GH144
  JH263_11735 [WDL52743.1]
GH146
  JH263_12765 [WDL52931.1]
GH158
  JH263_03905 [WDL55193.1]
GH186
  JH263_00050 [WDL54526.1]
GHnc
  JH263_06580 [WDL56573.1]
  JH263_13230 [WDL56670.1]
  JH263_03065 [WDL55046.1]
  JH263_11055 [WDL56424.1]
  JH263_22090 [WDL56843.1]
  JH263_05370 (MltG) [WDL55441.1]
  JH263_18010 [WDL53829.1]
GT1
  JH263_01555 [WDL54787.1]
  JH263_12955 [WDL52960.1]
GT2
  JH263_08740 [WDL56024.1]
  JH263_12965 [WDL52962.1]
  JH263_02680 [WDL54979.1]
  JH263_15180 [WDL53333.1]
  JH263_03585 [WDL55139.1]
  JH263_03575 [WDL55137.1]
  JH263_05310 (fragment) [WDL55433.1]
  JH263_00840 [WDL54661.1]
  JH263_01625 [WDL54799.1]
  JH263_18280 (MdoH) [WDL53874.1]
  JH263_08585 [WDL55994.1]
  JH263_03255 [WDL55079.1]
  JH263_02195 [WDL54901.1]
GT2+GT2
  JH263_10355 [WDL56630.1]
GT2+GTnc
  JH263_15570 [WDL53402.1]
GT4
  JH263_13020 [WDL52971.1]
  JH263_03215 [WDL55073.1]
  JH263_08775 [WDL56031.1]
  JH263_03195 [WDL55071.1]
  JH263_08770 [WDL56030.1]
  JH263_05055 [WDL55396.1]
  JH263_17375 [WDL53722.1]
  JH263_02530 [WDL54951.1]
GT5
  JH263_19455 (GlgA) [WDL54072.1]
GT9
  JH263_05215 [WDL55416.1]
GT19
  JH263_07195 (LpxB) [WDL55756.1]
GT20
  JH263_16105 (OtsA) [WDL53496.1]
  JH263_15835 (GgpS) [WDL56718.1]
GT25
  JH263_20505 [WDL54251.1]
GT26
  JH263_12995 [WDL52967.1]
GT28
  JH263_03830 (MurG) [WDL55179.1]
GT30
  JH263_17360 (WaaA) [WDL53719.1]
GT32
  JH263_12655 [WDL52911.1]
GT41
  JH263_04580 [WDL55308.1]
GT51
  JH263_15565 (MrcB) [WDL53401.1]
  JH263_05560 (PbpC) [WDL56555.1]
  JH263_15185 (MtgA) [WDL53334.1]
  JH263_16905 [WDL53640.1]
GT70
  JH263_13005 [WDL52969.1]
GT94
  JH263_13015 [WDL52970.1]
GT119
  JH263_18050 (RodA) [WDL53835.1]
  JH263_03825 (FtsW) [WDL55178.1]
GT121
  JH263_02190 [WDL54900.1]
  JH263_17370 [WDL53721.1]
GTnc
  JH263_18490 [WDL53907.1]
  JH263_03550 [WDL55132.1]
  JH263_17695 [WDL53777.1]
PL1
  JH263_03395 [WDL55106.1]
  JH263_14930 [WDL53291.1]
  JH263_03405 (fragment) [WDL56529.1]
PL3
  JH263_06470 [WDL55629.1]
PL10
  JH263_20940 (PelA) [WDL54329.1]
CE4
  JH263_20065 (PuuE) [WDL54174.1]
CE8
  JH263_12055 [WDL52799.1]
  JH263_20945 [WDL54330.1]
CE9
  JH263_17780 (NagA) [WDL53788.1]
CE11
  JH263_03860 [WDL55185.1]
CE12
  JH263_20790 [WDL56788.1]
  JH263_20730 [WDL54294.1]
CE20
  JH263_00270 [WDL54563.1]
  JH263_09140 [WDL56097.1]
CBM32
  JH263_11715 [WDL52739.1]
CBM48+GH13
  JH263_19450 [WDL54071.1]
  JH263_19425 (GlgX) [WDL54066.1]
  JH263_20825 (GlgB) [WDL54310.1]
  JH263_19445 (TreZ) [WDL54070.1]
  JH263_16260 (GlgX) [WDL53522.1]
CBM50
  JH263_02165 [WDL54895.1]
  JH263_01985 [WDL54862.1]
  JH263_08925 [WDL56059.1]